Organism: Aegilops tauschii
Source: MapMan bin assignment (PLAZA 5.0)

Genes assigned to this bin (2):
- AET1Gv20299200
- AET3Gv20247300

MapMan bin: Chromatin organisation > histone chaperone activities > FACT histone chaperone complex > component SSRP
Identifier: 12.2.2.2
Parent bin: Chromatin organisation > histone chaperone activities > FACT histone chaperone complex
